Phospholipid biosynthesis in Anaerostipes hadrus BPB5

Genome GCF_001998765.1 (Clostridia); 6 of 8 orthologous groups present.

- PlsC, 1-acyl-sn-glycerol-3-phosphate acyltransferase (COG0204; EC 2.3.1.51): DO83_RS04535 (WP_008394136.1, 244 aa)
  a 1-acyl-sn-glycero-3-phosphate + an acyl-CoA = a 1,2-diacyl-sn-glycero-3-phosphate + CoA
- CdsA, CDP-diglyceride synthetase (COG0575; EC 2.7.7.41): DO83_RS00150 (WP_009265413.1, 270 aa)
  a 1,2-diacyl-sn-glycero-3-phosphate + CTP + H(+) = a CDP-1,2-diacyl-sn-glycerol + diphosphate
- Cls, Phosphatidylserine/phosphatidylglycerophosphate/cardiolipin synthase (COG1502; EC 2.7.8.8): DO83_RS00500 (WP_077325144.1, 477 aa), DO83_RS00515 (WP_055166960.1, 519 aa), DO83_RS02260 (WP_008391756.1, 520 aa), DO83_RS12355 (WP_009264036.1, 155 aa), DO83_RS12390 (WP_077327008.1, 465 aa)
  a CDP-1,2-diacyl-sn-glycerol + L-serine = a 1,2-diacyl-sn-glycero-3-phospho-L-serine + CMP + H(+)
- Psd, Phosphatidylserine decarboxylase (COG0688; EC 4.1.1.65): DO83_RS12310 (WP_077326988.1, 288 aa)
  a 1,2-diacyl-sn-glycero-3-phospho-L-serine + H(+) = a 1,2-diacyl-sn-glycero-3-phosphoethanolamine + CO2
- PgsA, Phosphatidylglycerophosphate synthase (COG0558; EC 2.7.8.5): DO83_RS00480 (WP_077325138.1, 190 aa), DO83_RS02000 (WP_008392950.1, 180 aa)
  a CDP-1,2-diacyl-sn-glycerol + sn-glycerol 3-phosphate = a 1,2-diacyl-sn-glycero-3-phospho-(1'-sn-glycero-3'-phosphate) + CMP + H(+)
- PgpB, Membrane-associated phospholipid phosphatase (COG0671; EC 3.1.3.27): DO83_RS14700 (WP_008391154.1, 178 aa)
  a 1,2-diacyl-sn-glycero-3-phospho-(1'-sn-glycero-3'-phosphate) + H2O = a 1,2-diacyl-sn-glycero-3-phospho-(1'-sn-glycerol) + phosphate
Not found in this genome: PlsB (COG2937), PgpA (COG1267)
